Pinene, camphor and geraniol degradation - Brevundimonas albigilva
KEGG pathway balb00907
Organism: Brevundimonas albigilva (Prokaryotes > Bacteria > Alphaproteobacteria > Brevundimonas)
Genes are placed on KEGG's reference pathway by orthology. The organism may not use every step.
Class: Metabolism > Metabolism of terpenoids and polyketides

Reactions
3-Hydroxy-3-(4-methylpent-3-en-1-yl)glutaryl-CoA => 7-Methyl-3-oxo-6-octenoyl-CoA. 3-Hydroxy-3-(4-methylpent-3-en-1-yl)glutaryl-CoA <=> 7-Methyl-3-oxo-6-octenoyl-CoA + Acetate (R08090, EC 4.1.3.4). Catalysed by hydroxymethylglutaryl-CoA lyase: M8231_13485.
7-Methyl-3-oxo-6-octenoyl-CoA => 5-Methylhex-4-enoyl-CoA. 7-Methyl-3-oxo-6-octenoyl-CoA + CoA <=> 5-Methylhex-4-enoyl-CoA + Acetyl-CoA (R08091, EC 2.3.1.16). Catalysed by acetyl-CoA acyltransferase: M8231_00315, M8231_13015.
(2E)-5-Methylhexa-2,4-dienoyl-CoA => 3-Hydroxy-5-methylhex-4-enoyl-CoA. (2E)-5-Methylhexa-2,4-dienoyl-CoA + H2O <=> 3-Hydroxy-5-methylhex-4-enoyl-CoA (R08093, EC 4.2.1.17). Catalysed by 3-hydroxyacyl-CoA dehydrogenase / enoyl-CoA hydratase / 3-hydroxybutyryl-CoA epimerase: M8231_12735.
3-Hydroxy-5-methylhex-4-enoyl-CoA => 5-Methyl-3-oxo-4-hexenoyl-CoA. 3-Hydroxy-5-methylhex-4-enoyl-CoA + NAD+ <=> 5-Methyl-3-oxo-4-hexenoyl-CoA + NADH + H+ (R08094, EC 1.1.1.35). Catalysed by 3-hydroxyacyl-CoA dehydrogenase / enoyl-CoA hydratase / 3-hydroxybutyryl-CoA epimerase: M8231_12735.
5-Methyl-3-oxo-4-hexenoyl-CoA => 3-Methylcrotonyl-CoA. 5-Methyl-3-oxo-4-hexenoyl-CoA + CoA <=> 3-Methylcrotonyl-CoA + Acetyl-CoA (R08095, EC 2.3.1.16). Catalysed by acetyl-CoA acyltransferase: M8231_00315, M8231_13015.
cis-2-Methyl-5-isopropylhexa-2,5-dienoyl-CoA => 3-Hydroxy-2,6-dimethyl-5-methylene-heptanoyl-CoA. cis-2-Methyl-5-isopropylhexa-2,5-dienoyl-CoA + H2O <=> 3-Hydroxy-2,6-dimethyl-5-methylene-heptanoyl-CoA (R06411, EC 4.2.1.17). Catalysed by 3-hydroxyacyl-CoA dehydrogenase / enoyl-CoA hydratase / 3-hydroxybutyryl-CoA epimerase: M8231_12735.
trans-2-Methyl-5-isopropylhexa-2,5-dienoyl-CoA => 3-Hydroxy-2,6-dimethyl-5-methylene-heptanoyl-CoA. trans-2-Methyl-5-isopropylhexa-2,5-dienoyl-CoA + H2O <=> 3-Hydroxy-2,6-dimethyl-5-methylene-heptanoyl-CoA (R06412, EC 4.2.1.17). Catalysed by 3-hydroxyacyl-CoA dehydrogenase / enoyl-CoA hydratase / 3-hydroxybutyryl-CoA epimerase: M8231_12735.
